Organism: Calamus simplicifolius
Source: MapMan bin assignment (PLAZA 5.0)

Cation antiporter (10):
CALSI_Maker00005110 CALSI_Maker00009057 CALSI_Maker00009641 CALSI_Maker00009648 CALSI_Maker00017663 CALSI_Maker00021345 CALSI_Maker00029929 CALSI_Maker00029933 CALSI_Maker00047066 CALSI_Maker00050844

Cation:calcium cation exchanger (14):
CALSI_Maker00020463 CALSI_Maker00011840 CALSI_Maker00007521 CALSI_Maker00045896 CALSI_Maker00047319 CALSI_Maker00038297 CALSI_Maker00033523 CALSI_Maker00038298 CALSI_Maker00035889 CALSI_Maker00014035 CALSI_Maker00033481 CALSI_Maker00014014 CALSI_Maker00021373 CALSI_Maker00014841

Cation exchanger (1):
CALSI_Maker00025884

MapMan bin: Solute transport > carrier-mediated transport > CDF superfamily > CaCA family
Identifier: 24.2.9.1
Parent bin: Solute transport > carrier-mediated transport > CDF superfamily
Child terms with annotated genes: Solute transport > carrier-mediated transport > CDF superfamily > CaCA family > cation antiporter (CAX) (10); Solute transport > carrier-mediated transport > CDF superfamily > CaCA family > cation:calcium cation exchanger (CCX) (14); Solute transport > carrier-mediated transport > CDF superfamily > CaCA family > cation exchanger (NCL/EF-CAX) (1)
